Organism: Pararhodobacter aggregans. Proteins placed by automatic annotation (unreviewed entries).

Sub-pathway: 2-hydroxy-3-oxobutyl phosphate from D-ribulose 5-phosphate
Step 1 of 1: 3,4-dihydroxy-2-butanone-4-phosphate synthase (EC 4.1.99.12). Genes: ribB (DDE23_22335, A0A2T7UKX0), ribB (DDE23_18295, A0A2T7UN53)
  D-ribulose 5-phosphate = (2S)-2-hydroxy-3-oxobutyl phosphate + formate + H(+) [RHEA:18457]

Sub-pathway: 5-amino-6-(D-ribitylamino)uracil from GTP
Step 1 of 4: GTP cyclohydrolase II (EC 3.5.4.25). Genes: ribA (DDE23_14205, A0A2T7UQ40)
  GTP + 4 H2O = 2,5-diamino-6-hydroxy-4-(5-phosphoribosylamino)-pyrimidine + formate + 2 phosphate + 3 H(+) [RHEA:23704]
Step 2 of 4: diaminohydroxyphosphoribosylaminopyrimidine deaminase (EC 3.5.4.26); 5-amino-6-(5-phosphoribosylamino)uracil reductase (EC 1.1.1.193). Genes: ribD (DDE23_15455, A0A2T7UPP2)
  2,5-diamino-6-hydroxy-4-(5-phosphoribosylamino)-pyrimidine + H2O + H(+) = 5-amino-6-(5-phospho-D-ribosylamino)uracil + NH4(+) [RHEA:21868]
  5-amino-6-(5-phospho-D-ribitylamino)uracil + NADP(+) = 5-amino-6-(5-phospho-D-ribosylamino)uracil + NADPH + H(+) [RHEA:17845]

Sub-pathway: riboflavin from 2-hydroxy-3-oxobutyl phosphate and 5-amino-6-(D-ribitylamino)uracil
Step 1 of 2: 6,7-dimethyl-8-ribityllumazine synthase (EC 2.5.1.78). Genes: ribH (DDE23_18290, A0A2T7UNC5), ribH (DDE23_11130, A0A2T7US25)
  (2S)-2-hydroxy-3-oxobutyl phosphate + 5-amino-6-(D-ribitylamino)uracil = 6,7-dimethyl-8-(1-D-ribityl)lumazine + phosphate + 2 H2O + H(+) [RHEA:26152]

Not placed at a step:
Other members. Genes: DDE23_13795 (A0A2T7UQ62)

Pathway: riboflavin biosynthesis (cofactor biosynthesis) in Pararhodobacter aggregans.
